Organism: Musa acuminata
Source: PlantRegMap (part 3 of 5)
Method: promoter scan with the factor's binding motif, no further support

Genes with the motif in their promoter, continued:
GSMUA_Achr3G31370_001, GSMUA_Achr3G31390_001, GSMUA_Achr3G31440_001, GSMUA_Achr3G31450_001, GSMUA_Achr3G31490_001, GSMUA_Achr3G31500_001, GSMUA_Achr3G31560_001, GSMUA_Achr3G31630_001, GSMUA_Achr3G31690_001, GSMUA_Achr3G31720_001, GSMUA_Achr3G31880_001, GSMUA_Achr3G31912_001, GSMUA_Achr3G32000_001, GSMUA_Achr3G32020_001, GSMUA_Achr3G32030_001, GSMUA_Achr3G32060_001, GSMUA_Achr3G32080_001, GSMUA_Achr3G32330_001, GSMUA_Achr3G32380_001, GSMUA_Achr3G32520_001, GSMUA_Achr4G00040_001, GSMUA_Achr4G00200_001, GSMUA_Achr4G00220_001, GSMUA_Achr4G00290_001, GSMUA_Achr4G00380_001,
GSMUA_Achr4G00390_001, GSMUA_Achr4G00540_001, GSMUA_Achr4G00560_001, GSMUA_Achr4G00630_001, GSMUA_Achr4G00670_001, GSMUA_Achr4G00730_001, GSMUA_Achr4G00740_001, GSMUA_Achr4G00820_001, GSMUA_Achr4G00870_001, GSMUA_Achr4G01040_001, GSMUA_Achr4G01080_001, GSMUA_Achr4G01150_001, GSMUA_Achr4G01320_001, GSMUA_Achr4G01460_001, GSMUA_Achr4G01590_001, GSMUA_Achr4G01630_001, GSMUA_Achr4G01810_001, GSMUA_Achr4G01820_001, GSMUA_Achr4G01860_001, GSMUA_Achr4G01910_001, GSMUA_Achr4G01920_001, GSMUA_Achr4G02040_001, GSMUA_Achr4G02190_001, GSMUA_Achr4G02310_001, GSMUA_Achr4G02360_001,
GSMUA_Achr4G02380_001, GSMUA_Achr4G02440_001, GSMUA_Achr4G02450_001, GSMUA_Achr4G02500_001, GSMUA_Achr4G02570_001, GSMUA_Achr4G02610_001, GSMUA_Achr4G02650_001, GSMUA_Achr4G02690_001, GSMUA_Achr4G02710_001, GSMUA_Achr4G02780_001, GSMUA_Achr4G02790_001, GSMUA_Achr4G02880_001, GSMUA_Achr4G02910_001, GSMUA_Achr4G02970_001, GSMUA_Achr4G02990_001, GSMUA_Achr4G03020_001, GSMUA_Achr4G03140_001, GSMUA_Achr4G03240_001, GSMUA_Achr4G03270_001, GSMUA_Achr4G03430_001, GSMUA_Achr4G03470_001, GSMUA_Achr4G03580_001, GSMUA_Achr4G03840_001, GSMUA_Achr4G03980_001, GSMUA_Achr4G04060_001,
GSMUA_Achr4G04080_001, GSMUA_Achr4G04110_001, GSMUA_Achr4G04130_001, GSMUA_Achr4G04250_001, GSMUA_Achr4G04380_001, GSMUA_Achr4G04430_001, GSMUA_Achr4G04460_001, GSMUA_Achr4G04490_001, GSMUA_Achr4G04500_001, GSMUA_Achr4G04630_001, GSMUA_Achr4G04640_001, GSMUA_Achr4G04650_001, GSMUA_Achr4G04750_001, GSMUA_Achr4G04780_001, GSMUA_Achr4G04790_001, GSMUA_Achr4G04820_001, GSMUA_Achr4G04850_001, GSMUA_Achr4G04970_001, GSMUA_Achr4G05010_001, GSMUA_Achr4G05080_001, GSMUA_Achr4G05100_001, GSMUA_Achr4G05360_001, GSMUA_Achr4G05370_001, GSMUA_Achr4G05470_001, GSMUA_Achr4G05530_001,
GSMUA_Achr4G05630_001, GSMUA_Achr4G05680_001, GSMUA_Achr4G05690_001, GSMUA_Achr4G05710_001, GSMUA_Achr4G05720_001, GSMUA_Achr4G05810_001, GSMUA_Achr4G05870_001, GSMUA_Achr4G05880_001, GSMUA_Achr4G06030_001, GSMUA_Achr4G06050_001, GSMUA_Achr4G06100_001, GSMUA_Achr4G06140_001, GSMUA_Achr4G06170_001, GSMUA_Achr4G06360_001, GSMUA_Achr4G06430_001, GSMUA_Achr4G06460_001, GSMUA_Achr4G06522_001, GSMUA_Achr4G06570_001, GSMUA_Achr4G06640_001, GSMUA_Achr4G06650_001, GSMUA_Achr4G06660_001, GSMUA_Achr4G06680_001, GSMUA_Achr4G06690_001, GSMUA_Achr4G06720_001, GSMUA_Achr4G07070_001,
GSMUA_Achr4G07090_001, GSMUA_Achr4G07100_001, GSMUA_Achr4G07140_001, GSMUA_Achr4G07220_001, GSMUA_Achr4G07270_001, GSMUA_Achr4G07370_001, GSMUA_Achr4G07390_001, GSMUA_Achr4G07430_001, GSMUA_Achr4G07440_001, GSMUA_Achr4G07460_001, GSMUA_Achr4G07470_001, GSMUA_Achr4G07480_001, GSMUA_Achr4G07500_001, GSMUA_Achr4G07560_001, GSMUA_Achr4G07570_001, GSMUA_Achr4G07580_001, GSMUA_Achr4G07620_001, GSMUA_Achr4G07720_001, GSMUA_Achr4G07730_001, GSMUA_Achr4G07760_001, GSMUA_Achr4G07820_001, GSMUA_Achr4G07990_001, GSMUA_Achr4G08080_001, GSMUA_Achr4G08120_001, GSMUA_Achr4G08160_001,
GSMUA_Achr4G08170_001, GSMUA_Achr4G08230_001, GSMUA_Achr4G08270_001, GSMUA_Achr4G08280_001, GSMUA_Achr4G08290_001, GSMUA_Achr4G08300_001, GSMUA_Achr4G08330_001, GSMUA_Achr4G08370_001, GSMUA_Achr4G08400_001, GSMUA_Achr4G08430_001, GSMUA_Achr4G08490_001, GSMUA_Achr4G08570_001, GSMUA_Achr4G08590_001, GSMUA_Achr4G08680_001, GSMUA_Achr4G08710_001, GSMUA_Achr4G08860_001, GSMUA_Achr4G08940_001, GSMUA_Achr4G08950_001, GSMUA_Achr4G09050_001, GSMUA_Achr4G09150_001, GSMUA_Achr4G09300_001, GSMUA_Achr4G09400_001, GSMUA_Achr4G09490_001, GSMUA_Achr4G09530_001, GSMUA_Achr4G09550_001,
GSMUA_Achr4G09730_001, GSMUA_Achr4G09790_001, GSMUA_Achr4G09860_001, GSMUA_Achr4G09870_001, GSMUA_Achr4G09880_001, GSMUA_Achr4G09890_001, GSMUA_Achr4G09910_001, GSMUA_Achr4G09980_001, GSMUA_Achr4G10120_001, GSMUA_Achr4G10310_001, GSMUA_Achr4G10420_001, GSMUA_Achr4G10460_001, GSMUA_Achr4G10520_001, GSMUA_Achr4G10580_001, GSMUA_Achr4G10720_001, GSMUA_Achr4G10730_001, GSMUA_Achr4G10790_001, GSMUA_Achr4G10810_001, GSMUA_Achr4G10820_001, GSMUA_Achr4G10830_001, GSMUA_Achr4G10870_001, GSMUA_Achr4G10900_001, GSMUA_Achr4G11020_001, GSMUA_Achr4G11070_001, GSMUA_Achr4G11250_001,
GSMUA_Achr4G11290_001, GSMUA_Achr4G11430_001, GSMUA_Achr4G11440_001, GSMUA_Achr4G11470_001, GSMUA_Achr4G11580_001, GSMUA_Achr4G11650_001, GSMUA_Achr4G11730_001, GSMUA_Achr4G11740_001, GSMUA_Achr4G11800_001, GSMUA_Achr4G11870_001, GSMUA_Achr4G11900_001, GSMUA_Achr4G12020_001, GSMUA_Achr4G12030_001, GSMUA_Achr4G12050_001, GSMUA_Achr4G12130_001, GSMUA_Achr4G12290_001, GSMUA_Achr4G12310_001, GSMUA_Achr4G12420_001, GSMUA_Achr4G12440_001, GSMUA_Achr4G12510_001, GSMUA_Achr4G12520_001, GSMUA_Achr4G12610_001, GSMUA_Achr4G12670_001, GSMUA_Achr4G12690_001, GSMUA_Achr4G12800_001,
GSMUA_Achr4G12830_001, GSMUA_Achr4G12880_001, GSMUA_Achr4G12910_001, GSMUA_Achr4G12960_001, GSMUA_Achr4G13020_001, GSMUA_Achr4G13080_001, GSMUA_Achr4G13210_001, GSMUA_Achr4G13230_001, GSMUA_Achr4G13360_001, GSMUA_Achr4G14070_001, GSMUA_Achr4G14130_001, GSMUA_Achr4G14160_001, GSMUA_Achr4G14240_001, GSMUA_Achr4G14250_001, GSMUA_Achr4G14260_001, GSMUA_Achr4G14270_001, GSMUA_Achr4G14320_001, GSMUA_Achr4G14430_001, GSMUA_Achr4G14460_001, GSMUA_Achr4G14470_001, GSMUA_Achr4G14610_001, GSMUA_Achr4G14640_001, GSMUA_Achr4G14650_001, GSMUA_Achr4G14780_001, GSMUA_Achr4G14790_001,
GSMUA_Achr4G14860_001, GSMUA_Achr4G14910_001, GSMUA_Achr4G14940_001, GSMUA_Achr4G14970_001, GSMUA_Achr4G14980_001, GSMUA_Achr4G15010_001, GSMUA_Achr4G15070_001, GSMUA_Achr4G15090_001, GSMUA_Achr4G15200_001, GSMUA_Achr4G15230_001, GSMUA_Achr4G15270_001, GSMUA_Achr4G15290_001, GSMUA_Achr4G15300_001, GSMUA_Achr4G15310_001, GSMUA_Achr4G15320_001, GSMUA_Achr4G15410_001, GSMUA_Achr4G15480_001, GSMUA_Achr4G15580_001, GSMUA_Achr4G15680_001, GSMUA_Achr4G15740_001, GSMUA_Achr4G15850_001, GSMUA_Achr4G15860_001, GSMUA_Achr4G15892_001, GSMUA_Achr4G15910_001, GSMUA_Achr4G15930_001,
GSMUA_Achr4G15950_001, GSMUA_Achr4G15990_001, GSMUA_Achr4G16060_001, GSMUA_Achr4G16170_001, GSMUA_Achr4G16200_001, GSMUA_Achr4G16330_001, GSMUA_Achr4G16350_001, GSMUA_Achr4G16370_001, GSMUA_Achr4G16380_001, GSMUA_Achr4G16420_001, GSMUA_Achr4G16600_001, GSMUA_Achr4G16610_001, GSMUA_Achr4G16630_001, GSMUA_Achr4G16710_001, GSMUA_Achr4G16800_001, GSMUA_Achr4G16860_001, GSMUA_Achr4G16880_001, GSMUA_Achr4G16960_001, GSMUA_Achr4G16970_001, GSMUA_Achr4G16980_001, GSMUA_Achr4G17120_001, GSMUA_Achr4G17140_001, GSMUA_Achr4G17150_001, GSMUA_Achr4G17190_001, GSMUA_Achr4G17270_001,
GSMUA_Achr4G17410_001, GSMUA_Achr4G17590_001, GSMUA_Achr4G17610_001, GSMUA_Achr4G17690_001, GSMUA_Achr4G17710_001, GSMUA_Achr4G17750_001, GSMUA_Achr4G17900_001, GSMUA_Achr4G17930_001, GSMUA_Achr4G18170_001, GSMUA_Achr4G18310_001, GSMUA_Achr4G18590_001, GSMUA_Achr4G18760_001, GSMUA_Achr4G18810_001, GSMUA_Achr4G18910_001, GSMUA_Achr4G18950_001, GSMUA_Achr4G19020_001, GSMUA_Achr4G19080_001, GSMUA_Achr4G19160_001, GSMUA_Achr4G19290_001, GSMUA_Achr4G19650_001, GSMUA_Achr4G19720_001, GSMUA_Achr4G19760_001, GSMUA_Achr4G19840_001, GSMUA_Achr4G19870_001, GSMUA_Achr4G19960_001,
GSMUA_Achr4G20020_001, GSMUA_Achr4G20040_001, GSMUA_Achr4G20070_001, GSMUA_Achr4G20080_001, GSMUA_Achr4G20100_001, GSMUA_Achr4G20150_001, GSMUA_Achr4G20190_001, GSMUA_Achr4G20210_001, GSMUA_Achr4G20230_001, GSMUA_Achr4G20260_001, GSMUA_Achr4G20270_001, GSMUA_Achr4G20290_001, GSMUA_Achr4G20300_001, GSMUA_Achr4G20420_001, GSMUA_Achr4G20440_001, GSMUA_Achr4G20450_001, GSMUA_Achr4G20460_001, GSMUA_Achr4G20530_001, GSMUA_Achr4G20570_001, GSMUA_Achr4G20580_001, GSMUA_Achr4G20740_001, GSMUA_Achr4G20800_001, GSMUA_Achr4G20850_001, GSMUA_Achr4G20890_001, GSMUA_Achr4G20920_001,
GSMUA_Achr4G20930_001, GSMUA_Achr4G20940_001, GSMUA_Achr4G20960_001, GSMUA_Achr4G20980_001, GSMUA_Achr4G21020_001, GSMUA_Achr4G21070_001, GSMUA_Achr4G21110_001, GSMUA_Achr4G21120_001, GSMUA_Achr4G21160_001, GSMUA_Achr4G21260_001, GSMUA_Achr4G21450_001, GSMUA_Achr4G21470_001, GSMUA_Achr4G21510_001, GSMUA_Achr4G21580_001, GSMUA_Achr4G21630_001, GSMUA_Achr4G21640_001, GSMUA_Achr4G21820_001, GSMUA_Achr4G21840_001, GSMUA_Achr4G21880_001, GSMUA_Achr4G21950_001, GSMUA_Achr4G22100_001, GSMUA_Achr4G22120_001, GSMUA_Achr4G22180_001, GSMUA_Achr4G22250_001, GSMUA_Achr4G22270_001,
GSMUA_Achr4G22370_001, GSMUA_Achr4G22410_001, GSMUA_Achr4G22510_001, GSMUA_Achr4G22580_001, GSMUA_Achr4G22620_001, GSMUA_Achr4G22650_001, GSMUA_Achr4G22710_001, GSMUA_Achr4G22860_001, GSMUA_Achr4G22870_001, GSMUA_Achr4G22890_001, GSMUA_Achr4G22950_001, GSMUA_Achr4G22980_001, GSMUA_Achr4G22990_001, GSMUA_Achr4G23010_001, GSMUA_Achr4G23050_001, GSMUA_Achr4G23120_001, GSMUA_Achr4G23140_001, GSMUA_Achr4G23180_001, GSMUA_Achr4G23210_001, GSMUA_Achr4G23250_001, GSMUA_Achr4G23400_001, GSMUA_Achr4G23450_001, GSMUA_Achr4G23600_001, GSMUA_Achr4G23640_001, GSMUA_Achr4G23690_001,
GSMUA_Achr4G23700_001, GSMUA_Achr4G23840_001, GSMUA_Achr4G23890_001, GSMUA_Achr4G23900_001, GSMUA_Achr4G23930_001, GSMUA_Achr4G24100_001, GSMUA_Achr4G24140_001, GSMUA_Achr4G24150_001, GSMUA_Achr4G24160_001, GSMUA_Achr4G24190_001, GSMUA_Achr4G24250_001, GSMUA_Achr4G24300_001, GSMUA_Achr4G24310_001, GSMUA_Achr4G24320_001, GSMUA_Achr4G24330_001, GSMUA_Achr4G24400_001, GSMUA_Achr4G24490_001, GSMUA_Achr4G24560_001, GSMUA_Achr4G24610_001, GSMUA_Achr4G24640_001, GSMUA_Achr4G24670_001, GSMUA_Achr4G24720_001, GSMUA_Achr4G24810_001, GSMUA_Achr4G24850_001, GSMUA_Achr4G24890_001,
GSMUA_Achr4G24940_001, GSMUA_Achr4G25120_001, GSMUA_Achr4G25330_001, GSMUA_Achr4G25480_001, GSMUA_Achr4G25530_001, GSMUA_Achr4G25540_001, GSMUA_Achr4G25650_001, GSMUA_Achr4G25660_001, GSMUA_Achr4G25780_001, GSMUA_Achr4G25790_001, GSMUA_Achr4G25840_001, GSMUA_Achr4G25930_001, GSMUA_Achr4G26000_001, GSMUA_Achr4G26080_001, GSMUA_Achr4G26100_001, GSMUA_Achr4G26130_001, GSMUA_Achr4G26260_001, GSMUA_Achr4G26290_001, GSMUA_Achr4G26320_001, GSMUA_Achr4G26500_001, GSMUA_Achr4G26570_001, GSMUA_Achr4G26580_001, GSMUA_Achr4G26700_001, GSMUA_Achr4G26760_001, GSMUA_Achr4G26840_001,
GSMUA_Achr4G26980_001, GSMUA_Achr4G27010_001, GSMUA_Achr4G27130_001, GSMUA_Achr4G27200_001, GSMUA_Achr4G27210_001, GSMUA_Achr4G27240_001, GSMUA_Achr4G27260_001, GSMUA_Achr4G27262_001, GSMUA_Achr4G27360_001, GSMUA_Achr4G27370_001, GSMUA_Achr4G27480_001, GSMUA_Achr4G27580_001, GSMUA_Achr4G27640_001, GSMUA_Achr4G27680_001, GSMUA_Achr4G27700_001, GSMUA_Achr4G27702_001, GSMUA_Achr4G27730_001, GSMUA_Achr4G27760_001, GSMUA_Achr4G27770_001, GSMUA_Achr4G27790_001, GSMUA_Achr4G27800_001, GSMUA_Achr4G27920_001, GSMUA_Achr4G27940_001, GSMUA_Achr4G27970_001, GSMUA_Achr4G27980_001,
GSMUA_Achr4G28080_001, GSMUA_Achr4G28240_001, GSMUA_Achr4G28290_001, GSMUA_Achr4G28310_001, GSMUA_Achr4G28360_001, GSMUA_Achr4G28500_001, GSMUA_Achr4G28510_001, GSMUA_Achr4G28520_001, GSMUA_Achr4G28570_001, GSMUA_Achr4G28610_001, GSMUA_Achr4G28630_001, GSMUA_Achr4G28670_001, GSMUA_Achr4G28790_001, GSMUA_Achr4G28870_001, GSMUA_Achr4G28900_001, GSMUA_Achr4G28930_001, GSMUA_Achr4G28940_001, GSMUA_Achr4G28970_001, GSMUA_Achr4G28990_001, GSMUA_Achr4G29000_001, GSMUA_Achr4G29100_001, GSMUA_Achr4G29110_001, GSMUA_Achr4G29140_001, GSMUA_Achr4G29270_001, GSMUA_Achr4G29290_001,
GSMUA_Achr4G29320_001, GSMUA_Achr4G29340_001, GSMUA_Achr4G29370_001, GSMUA_Achr4G29470_001, GSMUA_Achr4G29480_001, GSMUA_Achr4G29580_001, GSMUA_Achr4G29710_001, GSMUA_Achr4G29740_001, GSMUA_Achr4G29880_001, GSMUA_Achr4G29920_001, GSMUA_Achr4G30030_001, GSMUA_Achr4G30140_001, GSMUA_Achr4G30210_001, GSMUA_Achr4G30220_001, GSMUA_Achr4G30270_001, GSMUA_Achr4G30330_001, GSMUA_Achr4G30360_001, GSMUA_Achr4G30380_001, GSMUA_Achr4G30440_001, GSMUA_Achr4G30450_001, GSMUA_Achr4G30630_001, GSMUA_Achr4G30650_001, GSMUA_Achr4G30890_001, GSMUA_Achr4G30990_001, GSMUA_Achr4G31020_001,
GSMUA_Achr4G31210_001, GSMUA_Achr4G31320_001, GSMUA_Achr4G31330_001, GSMUA_Achr4G31380_001, GSMUA_Achr4G31480_001, GSMUA_Achr4G31500_001, GSMUA_Achr4G31520_001, GSMUA_Achr4G31660_001, GSMUA_Achr4G31820_001, GSMUA_Achr4G31950_001, GSMUA_Achr4G31990_001, GSMUA_Achr4G32000_001, GSMUA_Achr4G32010_001, GSMUA_Achr4G32090_001, GSMUA_Achr4G32210_001, GSMUA_Achr4G32230_001, GSMUA_Achr4G32250_001, GSMUA_Achr4G32320_001, GSMUA_Achr4G32370_001, GSMUA_Achr4G32420_001, GSMUA_Achr4G32520_001, GSMUA_Achr4G32680_001, GSMUA_Achr4G32700_001, GSMUA_Achr4G32710_001, GSMUA_Achr4G32760_001,
GSMUA_Achr4G32890_001, GSMUA_Achr4G32990_001, GSMUA_Achr4G33010_001, GSMUA_Achr4G33020_001, GSMUA_Achr4G33120_001, GSMUA_Achr4G33140_001, GSMUA_Achr4G33150_001, GSMUA_Achr4G33180_001, GSMUA_Achr4G33320_001, GSMUA_Achr4G33350_001, GSMUA_Achr4G33400_001, GSMUA_Achr4G33440_001, GSMUA_Achr4G33620_001, GSMUA_Achr4G33630_001, GSMUA_Achr4G33650_001, GSMUA_Achr4G33670_001, GSMUA_Achr5G00130_001, GSMUA_Achr5G00180_001, GSMUA_Achr5G00610_001, GSMUA_Achr5G00620_001, GSMUA_Achr5G00640_001, GSMUA_Achr5G00740_001, GSMUA_Achr5G00760_001, GSMUA_Achr5G00840_001, GSMUA_Achr5G00930_001,
GSMUA_Achr5G01000_001, GSMUA_Achr5G01040_001, GSMUA_Achr5G01060_001, GSMUA_Achr5G01090_001, GSMUA_Achr5G01210_001, GSMUA_Achr5G01240_001, GSMUA_Achr5G01290_001, GSMUA_Achr5G01300_001, GSMUA_Achr5G01310_001, GSMUA_Achr5G01450_001, GSMUA_Achr5G01470_001, GSMUA_Achr5G01610_001, GSMUA_Achr5G01660_001, GSMUA_Achr5G01670_001, GSMUA_Achr5G01700_001, GSMUA_Achr5G01720_001, GSMUA_Achr5G01730_001, GSMUA_Achr5G01820_001, GSMUA_Achr5G01840_001, GSMUA_Achr5G01890_001, GSMUA_Achr5G01940_001, GSMUA_Achr5G02000_001, GSMUA_Achr5G02060_001, GSMUA_Achr5G02090_001, GSMUA_Achr5G02130_001,
GSMUA_Achr5G02200_001, GSMUA_Achr5G02240_001, GSMUA_Achr5G02290_001, GSMUA_Achr5G02400_001, GSMUA_Achr5G02420_001, GSMUA_Achr5G02470_001, GSMUA_Achr5G02510_001, GSMUA_Achr5G02520_001, GSMUA_Achr5G02660_001, GSMUA_Achr5G02670_001, GSMUA_Achr5G02720_001, GSMUA_Achr5G02750_001, GSMUA_Achr5G02910_001, GSMUA_Achr5G03070_001, GSMUA_Achr5G03230_001, GSMUA_Achr5G03250_001, GSMUA_Achr5G03300_001, GSMUA_Achr5G03390_001, GSMUA_Achr5G03450_001, GSMUA_Achr5G03490_001, GSMUA_Achr5G03620_001, GSMUA_Achr5G03640_001, GSMUA_Achr5G03710_001, GSMUA_Achr5G03740_001, GSMUA_Achr5G03770_001,
GSMUA_Achr5G03850_001, GSMUA_Achr5G03880_001, GSMUA_Achr5G03890_001, GSMUA_Achr5G03960_001, GSMUA_Achr5G03990_001, GSMUA_Achr5G04000_001, GSMUA_Achr5G04040_001, GSMUA_Achr5G04320_001, GSMUA_Achr5G04480_001, GSMUA_Achr5G04500_001, GSMUA_Achr5G04520_001, GSMUA_Achr5G04530_001, GSMUA_Achr5G04550_001, GSMUA_Achr5G04680_001, GSMUA_Achr5G04720_001, GSMUA_Achr5G04790_001, GSMUA_Achr5G04850_001, GSMUA_Achr5G05000_001, GSMUA_Achr5G05030_001, GSMUA_Achr5G05040_001, GSMUA_Achr5G05050_001, GSMUA_Achr5G05130_001, GSMUA_Achr5G05140_001, GSMUA_Achr5G05160_001, GSMUA_Achr5G05180_001,
GSMUA_Achr5G05190_001, GSMUA_Achr5G05210_001, GSMUA_Achr5G05220_001, GSMUA_Achr5G05230_001, GSMUA_Achr5G05260_001, GSMUA_Achr5G05500_001, GSMUA_Achr5G05520_001, GSMUA_Achr5G05580_001, GSMUA_Achr5G05620_001, GSMUA_Achr5G05630_001, GSMUA_Achr5G05650_001, GSMUA_Achr5G05840_001, GSMUA_Achr5G05850_001, GSMUA_Achr5G05880_001, GSMUA_Achr5G05990_001, GSMUA_Achr5G06090_001, GSMUA_Achr5G06130_001, GSMUA_Achr5G06210_001, GSMUA_Achr5G06270_001, GSMUA_Achr5G06340_001, GSMUA_Achr5G06460_001, GSMUA_Achr5G06470_001, GSMUA_Achr5G06480_001, GSMUA_Achr5G06520_001, GSMUA_Achr5G06560_001,
GSMUA_Achr5G06570_001, GSMUA_Achr5G06630_001, GSMUA_Achr5G06910_001, GSMUA_Achr5G06970_001, GSMUA_Achr5G07060_001, GSMUA_Achr5G07110_001, GSMUA_Achr5G07140_001, GSMUA_Achr5G07170_001, GSMUA_Achr5G07190_001, GSMUA_Achr5G07210_001, GSMUA_Achr5G07220_001, GSMUA_Achr5G07240_001, GSMUA_Achr5G07270_001, GSMUA_Achr5G07350_001, GSMUA_Achr5G07380_001, GSMUA_Achr5G07420_001, GSMUA_Achr5G07520_001, GSMUA_Achr5G07530_001, GSMUA_Achr5G07550_001, GSMUA_Achr5G07590_001, GSMUA_Achr5G07700_001, GSMUA_Achr5G07750_001, GSMUA_Achr5G07790_001, GSMUA_Achr5G07940_001, GSMUA_Achr5G08030_001,
GSMUA_Achr5G08080_001, GSMUA_Achr5G08130_001, GSMUA_Achr5G08170_001, GSMUA_Achr5G08220_001, GSMUA_Achr5G08230_001, GSMUA_Achr5G08340_001, GSMUA_Achr5G08360_001, GSMUA_Achr5G08410_001, GSMUA_Achr5G08480_001, GSMUA_Achr5G08600_001, GSMUA_Achr5G08660_001, GSMUA_Achr5G08670_001, GSMUA_Achr5G08720_001, GSMUA_Achr5G08810_001, GSMUA_Achr5G08940_001, GSMUA_Achr5G08970_001, GSMUA_Achr5G09070_001, GSMUA_Achr5G09130_001, GSMUA_Achr5G09140_001, GSMUA_Achr5G09160_001, GSMUA_Achr5G09200_001, GSMUA_Achr5G09240_001, GSMUA_Achr5G09300_001, GSMUA_Achr5G09310_001, GSMUA_Achr5G09320_001,
GSMUA_Achr5G09390_001, GSMUA_Achr5G09410_001, GSMUA_Achr5G09420_001, GSMUA_Achr5G09430_001, GSMUA_Achr5G09540_001, GSMUA_Achr5G09550_001, GSMUA_Achr5G09710_001, GSMUA_Achr5G09890_001, GSMUA_Achr5G09950_001, GSMUA_Achr5G10020_001, GSMUA_Achr5G10050_001, GSMUA_Achr5G10060_001, GSMUA_Achr5G10090_001, GSMUA_Achr5G10120_001, GSMUA_Achr5G10170_001, GSMUA_Achr5G10260_001, GSMUA_Achr5G10270_001, GSMUA_Achr5G10280_001, GSMUA_Achr5G10300_001, GSMUA_Achr5G10330_001, GSMUA_Achr5G10430_001, GSMUA_Achr5G10450_001, GSMUA_Achr5G10460_001, GSMUA_Achr5G10470_001, GSMUA_Achr5G10570_001,
GSMUA_Achr5G10580_001, GSMUA_Achr5G10610_001, GSMUA_Achr5G10640_001, GSMUA_Achr5G10800_001, GSMUA_Achr5G10840_001, GSMUA_Achr5G10900_001, GSMUA_Achr5G11000_001, GSMUA_Achr5G11120_001, GSMUA_Achr5G11200_001, GSMUA_Achr5G11260_001, GSMUA_Achr5G11330_001, GSMUA_Achr5G11350_001, GSMUA_Achr5G11380_001, GSMUA_Achr5G11420_001, GSMUA_Achr5G11440_001, GSMUA_Achr5G11530_001, GSMUA_Achr5G11560_001, GSMUA_Achr5G11562_001, GSMUA_Achr5G11580_001, GSMUA_Achr5G11710_001, GSMUA_Achr5G11720_001, GSMUA_Achr5G11880_001, GSMUA_Achr5G11890_001, GSMUA_Achr5G12000_001, GSMUA_Achr5G12190_001,
GSMUA_Achr5G12210_001, GSMUA_Achr5G12240_001, GSMUA_Achr5G12250_001, GSMUA_Achr5G12280_001, GSMUA_Achr5G12380_001, GSMUA_Achr5G12410_001, GSMUA_Achr5G12420_001, GSMUA_Achr5G12430_001, GSMUA_Achr5G12440_001, GSMUA_Achr5G12450_001, GSMUA_Achr5G12460_001, GSMUA_Achr5G12470_001, GSMUA_Achr5G12520_001, GSMUA_Achr5G12530_001, GSMUA_Achr5G12730_001, GSMUA_Achr5G12740_001, GSMUA_Achr5G12820_001, GSMUA_Achr5G12870_001, GSMUA_Achr5G12920_001, GSMUA_Achr5G13050_001, GSMUA_Achr5G13200_001, GSMUA_Achr5G13230_001, GSMUA_Achr5G13310_001, GSMUA_Achr5G13340_001, GSMUA_Achr5G13360_001,
GSMUA_Achr5G13370_001, GSMUA_Achr5G13390_001, GSMUA_Achr5G13420_001, GSMUA_Achr5G13430_001, GSMUA_Achr5G13500_001, GSMUA_Achr5G13690_001, GSMUA_Achr5G13730_001, GSMUA_Achr5G13750_001, GSMUA_Achr5G13980_001, GSMUA_Achr5G14040_001, GSMUA_Achr5G14050_001, GSMUA_Achr5G14060_001, GSMUA_Achr5G14250_001, GSMUA_Achr5G14252_001, GSMUA_Achr5G14310_001, GSMUA_Achr5G14320_001, GSMUA_Achr5G14340_001, GSMUA_Achr5G14500_001, GSMUA_Achr5G14550_001, GSMUA_Achr5G14620_001, GSMUA_Achr5G14630_001, GSMUA_Achr5G14660_001, GSMUA_Achr5G14690_001, GSMUA_Achr5G14710_001, GSMUA_Achr5G14740_001,
GSMUA_Achr5G14770_001, GSMUA_Achr5G14790_001, GSMUA_Achr5G14870_001, GSMUA_Achr5G14930_001, GSMUA_Achr5G14980_001, GSMUA_Achr5G15120_001, GSMUA_Achr5G15160_001, GSMUA_Achr5G15330_001, GSMUA_Achr5G15470_001, GSMUA_Achr5G15510_001, GSMUA_Achr5G15562_001, GSMUA_Achr5G15570_001, GSMUA_Achr5G15630_001, GSMUA_Achr5G15660_001, GSMUA_Achr5G15710_001, GSMUA_Achr5G15860_001, GSMUA_Achr5G15960_001, GSMUA_Achr5G15970_001, GSMUA_Achr5G16010_001, GSMUA_Achr5G16020_001, GSMUA_Achr5G16030_001, GSMUA_Achr5G16040_001, GSMUA_Achr5G16060_001, GSMUA_Achr5G16140_001, GSMUA_Achr5G16240_001,
GSMUA_Achr5G16550_001, GSMUA_Achr5G16600_001, GSMUA_Achr5G16610_001, GSMUA_Achr5G16890_001, GSMUA_Achr5G16970_001, GSMUA_Achr5G17020_001, GSMUA_Achr5G17070_001, GSMUA_Achr5G17100_001, GSMUA_Achr5G17190_001, GSMUA_Achr5G17210_001, GSMUA_Achr5G17260_001, GSMUA_Achr5G17360_001, GSMUA_Achr5G17460_001, GSMUA_Achr5G17610_001, GSMUA_Achr5G17790_001, GSMUA_Achr5G17830_001, GSMUA_Achr5G17890_001, GSMUA_Achr5G17920_001, GSMUA_Achr5G17930_001, GSMUA_Achr5G18030_001, GSMUA_Achr5G18060_001, GSMUA_Achr5G18110_001, GSMUA_Achr5G18200_001, GSMUA_Achr5G18330_001, GSMUA_Achr5G18370_001,
GSMUA_Achr5G18390_001, GSMUA_Achr5G18460_001, GSMUA_Achr5G18500_001, GSMUA_Achr5G18530_001, GSMUA_Achr5G18580_001, GSMUA_Achr5G18640_001, GSMUA_Achr5G18670_001, GSMUA_Achr5G18700_001, GSMUA_Achr5G18720_001, GSMUA_Achr5G18760_001, GSMUA_Achr5G18790_001, GSMUA_Achr5G18830_001, GSMUA_Achr5G18850_001, GSMUA_Achr5G18960_001, GSMUA_Achr5G19000_001, GSMUA_Achr5G19210_001, GSMUA_Achr5G19220_001, GSMUA_Achr5G19300_001, GSMUA_Achr5G19350_001, GSMUA_Achr5G19380_001, GSMUA_Achr5G19400_001, GSMUA_Achr5G19440_001, GSMUA_Achr5G19450_001, GSMUA_Achr5G19570_001, GSMUA_Achr5G19580_001,
GSMUA_Achr5G19600_001, GSMUA_Achr5G19760_001, GSMUA_Achr5G19830_001, GSMUA_Achr5G19870_001, GSMUA_Achr5G19990_001, GSMUA_Achr5G20050_001, GSMUA_Achr5G20130_001, GSMUA_Achr5G20220_001, GSMUA_Achr5G20230_001, GSMUA_Achr5G20480_001, GSMUA_Achr5G20510_001, GSMUA_Achr5G20520_001, GSMUA_Achr5G20640_001, GSMUA_Achr5G20650_001, GSMUA_Achr5G20710_001, GSMUA_Achr5G20770_001, GSMUA_Achr5G20800_001, GSMUA_Achr5G20900_001, GSMUA_Achr5G20910_001, GSMUA_Achr5G21000_001, GSMUA_Achr5G21020_001, GSMUA_Achr5G21030_001, GSMUA_Achr5G21050_001, GSMUA_Achr5G21370_001, GSMUA_Achr5G21590_001,
GSMUA_Achr5G21610_001, GSMUA_Achr5G21670_001, GSMUA_Achr5G21680_001, GSMUA_Achr5G21780_001, GSMUA_Achr5G21960_001, GSMUA_Achr5G22050_001, GSMUA_Achr5G22210_001, GSMUA_Achr5G22300_001, GSMUA_Achr5G22360_001, GSMUA_Achr5G22380_001, GSMUA_Achr5G22390_001, GSMUA_Achr5G22470_001, GSMUA_Achr5G22610_001, GSMUA_Achr5G22670_001, GSMUA_Achr5G22710_001, GSMUA_Achr5G22770_001, GSMUA_Achr5G22830_001, GSMUA_Achr5G22950_001, GSMUA_Achr5G22990_001, GSMUA_Achr5G23080_001, GSMUA_Achr5G23130_001, GSMUA_Achr5G23210_001, GSMUA_Achr5G23230_001, GSMUA_Achr5G23250_001, GSMUA_Achr5G23260_001,
GSMUA_Achr5G23270_001, GSMUA_Achr5G23390_001, GSMUA_Achr5G23430_001, GSMUA_Achr5G23440_001, GSMUA_Achr5G23470_001, GSMUA_Achr5G23480_001, GSMUA_Achr5G23550_001, GSMUA_Achr5G23670_001, GSMUA_Achr5G23780_001, GSMUA_Achr5G23980_001, GSMUA_Achr5G24000_001, GSMUA_Achr5G24010_001, GSMUA_Achr5G24090_001, GSMUA_Achr5G24240_001, GSMUA_Achr5G24400_001, GSMUA_Achr5G24470_001, GSMUA_Achr5G24490_001, GSMUA_Achr5G24510_001, GSMUA_Achr5G24560_001, GSMUA_Achr5G24590_001, GSMUA_Achr5G24610_001, GSMUA_Achr5G24620_001, GSMUA_Achr5G24640_001, GSMUA_Achr5G24680_001, GSMUA_Achr5G24720_001,
GSMUA_Achr5G24980_001, GSMUA_Achr5G25240_001, GSMUA_Achr5G25300_001, GSMUA_Achr5G25320_001, GSMUA_Achr5G25380_001, GSMUA_Achr5G25400_001, GSMUA_Achr5G25520_001, GSMUA_Achr5G25540_001, GSMUA_Achr5G25670_001, GSMUA_Achr5G25700_001, GSMUA_Achr5G25740_001, GSMUA_Achr5G25920_001, GSMUA_Achr5G26030_001, GSMUA_Achr5G26070_001, GSMUA_Achr5G26140_001, GSMUA_Achr5G26150_001, GSMUA_Achr5G26160_001, GSMUA_Achr5G26230_001, GSMUA_Achr5G26350_001, GSMUA_Achr5G26380_001, GSMUA_Achr5G26630_001, GSMUA_Achr5G26680_001, GSMUA_Achr5G26860_001, GSMUA_Achr5G26910_001, GSMUA_Achr5G26930_001,
GSMUA_Achr5G26940_001, GSMUA_Achr5G27350_001, GSMUA_Achr5G27360_001, GSMUA_Achr5G27370_001, GSMUA_Achr5G27400_001, GSMUA_Achr5G27490_001, GSMUA_Achr5G27500_001, GSMUA_Achr5G27510_001, GSMUA_Achr5G27580_001, GSMUA_Achr5G27750_001, GSMUA_Achr5G27810_001, GSMUA_Achr5G27920_001, GSMUA_Achr5G27930_001, GSMUA_Achr5G27960_001, GSMUA_Achr5G28020_001, GSMUA_Achr5G28140_001, GSMUA_Achr5G28230_001, GSMUA_Achr5G28240_001, GSMUA_Achr5G28300_001, GSMUA_Achr5G28340_001, GSMUA_Achr5G28350_001, GSMUA_Achr5G28440_001, GSMUA_Achr5G28670_001, GSMUA_Achr5G28680_001, GSMUA_Achr5G28820_001,
GSMUA_Achr5G28860_001, GSMUA_Achr5G28900_001, GSMUA_Achr5G28930_001, GSMUA_Achr5G28980_001, GSMUA_Achr5G28990_001, GSMUA_Achr5G29030_001, GSMUA_Achr5G29040_001, GSMUA_Achr5G29080_001, GSMUA_Achr5G29290_001, GSMUA_Achr5G29310_001, GSMUA_Achr5G29400_001, GSMUA_Achr5G29410_001, GSMUA_Achr5G29490_001, GSMUA_Achr5G29730_001, GSMUA_Achr6G00110_001, GSMUA_Achr6G00150_001, GSMUA_Achr6G00160_001, GSMUA_Achr6G00170_001, GSMUA_Achr6G00200_001, GSMUA_Achr6G00250_001, GSMUA_Achr6G00410_001, GSMUA_Achr6G00420_001, GSMUA_Achr6G00470_001, GSMUA_Achr6G00490_001, GSMUA_Achr6G00580_001,
GSMUA_Achr6G00590_001, GSMUA_Achr6G00600_001, GSMUA_Achr6G00740_001, GSMUA_Achr6G00850_001, GSMUA_Achr6G00860_001, GSMUA_Achr6G00910_001, GSMUA_Achr6G00950_001, GSMUA_Achr6G00960_001, GSMUA_Achr6G00990_001, GSMUA_Achr6G01000_001, GSMUA_Achr6G01070_001, GSMUA_Achr6G01130_001, GSMUA_Achr6G01150_001, GSMUA_Achr6G01220_001, GSMUA_Achr6G01250_001, GSMUA_Achr6G01260_001, GSMUA_Achr6G01270_001, GSMUA_Achr6G01280_001, GSMUA_Achr6G01330_001, GSMUA_Achr6G01400_001, GSMUA_Achr6G01420_001, GSMUA_Achr6G01450_001, GSMUA_Achr6G01460_001, GSMUA_Achr6G01490_001, GSMUA_Achr6G01560_001,
GSMUA_Achr6G01570_001, GSMUA_Achr6G01620_001, GSMUA_Achr6G01640_001, GSMUA_Achr6G01670_001, GSMUA_Achr6G01710_001, GSMUA_Achr6G01720_001, GSMUA_Achr6G01740_001, GSMUA_Achr6G01780_001, GSMUA_Achr6G01790_001, GSMUA_Achr6G01840_001, GSMUA_Achr6G01860_001, GSMUA_Achr6G01890_001, GSMUA_Achr6G01980_001, GSMUA_Achr6G02090_001, GSMUA_Achr6G02140_001, GSMUA_Achr6G02190_001, GSMUA_Achr6G02250_001, GSMUA_Achr6G02270_001, GSMUA_Achr6G02340_001, GSMUA_Achr6G02370_001, GSMUA_Achr6G02500_001, GSMUA_Achr6G02550_001, GSMUA_Achr6G02670_001, GSMUA_Achr6G02700_001, GSMUA_Achr6G02800_001,
GSMUA_Achr6G02880_001, GSMUA_Achr6G02890_001, GSMUA_Achr6G02980_001, GSMUA_Achr6G02990_001, GSMUA_Achr6G03040_001, GSMUA_Achr6G03120_001, GSMUA_Achr6G03220_001, GSMUA_Achr6G03320_001, GSMUA_Achr6G03340_001, GSMUA_Achr6G03370_001, GSMUA_Achr6G03410_001, GSMUA_Achr6G03450_001, GSMUA_Achr6G03460_001, GSMUA_Achr6G03580_001, GSMUA_Achr6G03800_001, GSMUA_Achr6G03870_001, GSMUA_Achr6G03910_001, GSMUA_Achr6G03940_001, GSMUA_Achr6G03950_001, GSMUA_Achr6G03980_001, GSMUA_Achr6G04010_001, GSMUA_Achr6G04060_001, GSMUA_Achr6G04070_001, GSMUA_Achr6G04140_001, GSMUA_Achr6G04160_001,
GSMUA_Achr6G04170_001, GSMUA_Achr6G04200_001, GSMUA_Achr6G04280_001, GSMUA_Achr6G04300_001, GSMUA_Achr6G04310_001, GSMUA_Achr6G04360_001, GSMUA_Achr6G04370_001, GSMUA_Achr6G04430_001, GSMUA_Achr6G04440_001, GSMUA_Achr6G04450_001, GSMUA_Achr6G04490_001, GSMUA_Achr6G04510_001, GSMUA_Achr6G04590_001, GSMUA_Achr6G04600_001, GSMUA_Achr6G04610_001, GSMUA_Achr6G04730_001, GSMUA_Achr6G04850_001, GSMUA_Achr6G05030_001, GSMUA_Achr6G05040_001, GSMUA_Achr6G05130_001, GSMUA_Achr6G05140_001, GSMUA_Achr6G05180_001, GSMUA_Achr6G05190_001, GSMUA_Achr6G05210_001, GSMUA_Achr6G05250_001,
GSMUA_Achr6G05300_001, GSMUA_Achr6G05450_001, GSMUA_Achr6G05470_001, GSMUA_Achr6G05500_001, GSMUA_Achr6G05550_001, GSMUA_Achr6G05560_001, GSMUA_Achr6G05610_001, GSMUA_Achr6G05620_001, GSMUA_Achr6G05690_001, GSMUA_Achr6G05750_001, GSMUA_Achr6G05760_001, GSMUA_Achr6G05790_001, GSMUA_Achr6G05870_001, GSMUA_Achr6G05910_001, GSMUA_Achr6G05920_001, GSMUA_Achr6G05990_001, GSMUA_Achr6G06050_001, GSMUA_Achr6G06060_001, GSMUA_Achr6G06070_001, GSMUA_Achr6G06090_001, GSMUA_Achr6G06110_001, GSMUA_Achr6G06130_001, GSMUA_Achr6G06240_001, GSMUA_Achr6G06250_001, GSMUA_Achr6G06330_001,
GSMUA_Achr6G06480_001, GSMUA_Achr6G06482_001, GSMUA_Achr6G06530_001, GSMUA_Achr6G06560_001, GSMUA_Achr6G06590_001, GSMUA_Achr6G06630_001, GSMUA_Achr6G06660_001, GSMUA_Achr6G06860_001, GSMUA_Achr6G07020_001, GSMUA_Achr6G07100_001, GSMUA_Achr6G07190_001, GSMUA_Achr6G07270_001, GSMUA_Achr6G07480_001, GSMUA_Achr6G07560_001, GSMUA_Achr6G07610_001, GSMUA_Achr6G07720_001, GSMUA_Achr6G07780_001, GSMUA_Achr6G07790_001, GSMUA_Achr6G07840_001, GSMUA_Achr6G07880_001, GSMUA_Achr6G07970_001, GSMUA_Achr6G08020_001, GSMUA_Achr6G08090_001, GSMUA_Achr6G08100_001, GSMUA_Achr6G08240_001,
GSMUA_Achr6G08320_001, GSMUA_Achr6G08330_001, GSMUA_Achr6G08380_001, GSMUA_Achr6G08400_001, GSMUA_Achr6G08430_001, GSMUA_Achr6G08580_001, GSMUA_Achr6G08720_001, GSMUA_Achr6G08730_001, GSMUA_Achr6G08910_001, GSMUA_Achr6G09030_001, GSMUA_Achr6G09070_001, GSMUA_Achr6G09200_001, GSMUA_Achr6G09270_001, GSMUA_Achr6G09470_001, GSMUA_Achr6G09540_001, GSMUA_Achr6G09570_001, GSMUA_Achr6G09720_001, GSMUA_Achr6G09780_001, GSMUA_Achr6G09800_001, GSMUA_Achr6G09940_001, GSMUA_Achr6G09960_001, GSMUA_Achr6G10020_001, GSMUA_Achr6G10130_001, GSMUA_Achr6G10140_001, GSMUA_Achr6G10200_001

Regulon: GSMUA_Achr3G21790_001 targets
